N-acetylneuraminate degradation in Geobacillus zalihae

Class: Amino-sugar metabolism. Proteins placed by automatic annotation (unreviewed entries).

Sub-pathway: D-fructose 6-phosphate from N-acetylneuraminate
Step 5 of 5: glucosamine-6-phosphate deaminase (EC 3.5.99.6). Genes: nagB (IC807_07495, A0A7H1RYT9)
  alpha-D-glucosamine 6-phosphate + H2O = beta-D-fructose 6-phosphate + NH4(+) [RHEA:12172]
